Organism: Carica papaya
Source: MapMan bin assignment (PLAZA 5.0)

Genes assigned to this bin (6):
Cpa.g.sc138.17, Cpa.g.sc43.88, Cpa.g.sc50.13, Cpa.g.sc78.70, Cpa.g.sc78.72, Cpa.g.sc86.12

MapMan bin: Vesicle trafficking > endocytic trafficking > ubiquitylated cargo adaptation > ubiquitin adaptor protein (TOL)
Identifier: 22.4.3.1
Parent bin: Vesicle trafficking > endocytic trafficking > ubiquitylated cargo adaptation
